Flavonoid, isoflavonoid, and polyphenol metabolism in Eggerthella lenta CC82BHI2
Subsystem of AGORA2 Eggerthella lenta CC82BHI2, a genome-scale metabolic model of Eggerthella lenta CC82BHI2, version 2.01. It holds 12 reactions and 12 genes.

1. Deoxylimonate A-ring-lactonohydrolase (DOLH)
   Deoxylimonate + Water <-> Deoxylimononic acid D-ring-lactone + proton  (cytosol)
   Genes: Eggerthella_lenta_CC82BHI2.CDS.2292_CDS or Eggerthella_lenta_CC82BHI2.CDS.2292 or Eggerthella_lenta_CC82BHI2.CDS.3268 or Eggerthella_lenta_CC82BHI2.CDS.3268_CDS

2. hydroxycinnamoyl-CoA:anthocyanidin 3,5-diglucoside 5-O-glucoside-6-O-hydroxycinnamoyltransferase (HCCOAHCLT)
   Caffeoyl-CoA + Pelargonidin 3,5-di-beta-D-glucoside <-> Coenzyme A + proton + Pelargonidin 3-glucoside 5-caffeoylglucoside  (cytosol)
   Genes: Eggerthella_lenta_CC82BHI2.CDS.1701_CDS or Eggerthella_lenta_CC82BHI2.CDS.1701

3. hydroxycinnamoyl-CoA:anthocyanidin 3,5-diglucoside 5-O-glucoside-6-O-hydroxycinnamoyltransferase (HCCOAHCMLT)
   Caffeoyl-CoA + Delphinidin 3,5-diglucoside <-> Coenzyme A + Delphinidin 3-glucoside 5-caffoyl-glucoside + proton  (cytosol)
   Genes: Eggerthella_lenta_CC82BHI2.CDS.1701 or Eggerthella_lenta_CC82BHI2.CDS.1701_CDS

4. hydroxycinnamoyl-CoA:anthocyanidin 3,5-diglucoside 5-O-glucoside-6-O-hydroxycinnamoyltransferase (HCCOAHCT)
   4-coumaroyl-CoA(4-) + Pelargonidin 3,5-di-beta-D-glucoside <-> Pelargonidin 3-O-beta-D-glucoside 5-O-(6-coumaroyl-beta-D-glucoside) + Coenzyme A  (cytosol)
   Genes: Eggerthella_lenta_CC82BHI2.CDS.1701 or Eggerthella_lenta_CC82BHI2.CDS.1701_CDS

5. hydroxycinnamoyl-CoA:anthocyanidin 3,5-diglucoside 5-O-glucoside-6-O-hydroxycinnamoyltransferase (HCLCOAHCT)
   4-coumaroyl-CoA(4-) + Delphinidin 3,5-diglucoside <-> Delphinidin 3-O-beta-D-glucoside 5-O-(6-coumaroyl-beta-D-glucoside) + Coenzyme A  (cytosol)
   Genes: Eggerthella_lenta_CC82BHI2.CDS.1701_CDS or Eggerthella_lenta_CC82BHI2.CDS.1701

6. hydroxycinnamoyl-CoA:anthocyanidin 3,5-diglucoside 5-O-glucoside-6-O-hydroxycinnamoyltransferase (HCMLCOAHCLT)
   Caffeoyl-CoA + Cyanin <-> Cyanidin 3-glucoside 5-caffeoylglucoside + Coenzyme A + proton  (cytosol)
   Genes: Eggerthella_lenta_CC82BHI2.CDS.1701_CDS or Eggerthella_lenta_CC82BHI2.CDS.1701

7. hydroxycinnamoyl-CoA:anthocyanidin 3,5-diglucoside 5-O-glucoside-6-O-hydroxycinnamoyltransferase (HCMLCOAHCT)
   4-coumaroyl-CoA(4-) + Cyanin <-> Cyanidin 3-O-beta-D-glucoside 5-O-(6-coumaroyl-beta-D-glucoside) + Coenzyme A  (cytosol)
   Genes: Eggerthella_lenta_CC82BHI2.CDS.1701 or Eggerthella_lenta_CC82BHI2.CDS.1701_CDS

8. 4-Methylumbelliferyl-acetate acylhydrolase (MBFRLAAH)
   4-Methylumbelliferyl acetate + Water <-> Acetate + proton + Hymecromone  (cytosol)
   Genes: Eggerthella_lenta_CC82BHI2.CDS.2652_CDS or Eggerthella_lenta_CC82BHI2.CDS.2652

9. S-adenosyl-L-methionine:16-methoxy-2,3-dihydro-3-hydroxytabersonine N-methyltransferase (MDHHTMT)
   16-Methoxy-2,3-dihydro-3-hydroxytabersonine + S-Adenosyl-L-methionine <-> S-Adenosyl-L-homocysteine + Deacetoxyvindoline + proton  (cytosol)
   Genes: Eggerthella_lenta_CC82BHI2.CDS.364_CDS or Eggerthella_lenta_CC82BHI2.CDS.364

10. (R)-mandelate:NAD+ 2-oxidoreductase (MNDLTOR)
   Nicotinamide adenine dinucleotide + (R)-Mandelate <-> Benzoylformate + proton + Nicotinamide adenine dinucleotide - reduced  (cytosol)
   Genes: Eggerthella_lenta_CC82BHI2.CDS.1612_CDS or Eggerthella_lenta_CC82BHI2.CDS.1612

11. (R)-(+)-Citronellal:NAD+ Oxidoreductase (RCTRNLOR)
   Water + Nicotinamide adenine dinucleotide + (R)-(+)-Citronellal <-> Citronellate + 2 proton + Nicotinamide adenine dinucleotide - reduced  (cytosol)
   Genes: Eggerthella_lenta_CC82BHI2.CDS.1612_CDS or Eggerthella_lenta_CC82BHI2.CDS.1612

12. (S)-(-)-Citronellal:NAD+ Oxidoreductase (SCTRNLOR)
   Water + Nicotinamide adenine dinucleotide + (S)-3,7-Dimethyloct-6-enal <-> Citronellate + 2 proton + Nicotinamide adenine dinucleotide - reduced  (cytosol)
   Genes: Eggerthella_lenta_CC82BHI2.CDS.1612 or Eggerthella_lenta_CC82BHI2.CDS.1612_CDS